FAD biosynthesis in Mycolicibacterium obuense

Class: Cofactor biosynthesis. Proteins placed by automatic annotation (unreviewed entries).

Sub-pathway: FAD from FMN
Step 1 of 1: FAD synthase (EC 2.7.7.2); riboflavin kinase (EC 2.7.1.26). Genes: WN67_16175 (A0A0J6VXK9)
  FMN + ATP + H(+) = FAD + diphosphate [RHEA:17237]
  riboflavin + ATP = FMN + ADP + H(+) [RHEA:14357]
